Methane metabolism - Actinoplanes friuliensis
KEGG pathway afs00680
Organism: Actinoplanes friuliensis (Prokaryotes > Bacteria > Actinomycetota > Actinoplanes)
Genes are placed on KEGG's reference pathway by orthology. The organism may not use every step.
Class: Metabolism > Energy metabolism

Methane is metabolized principally by methanotrophs and methanogens in the global carbon cycle. Methanotrophs consume methane as the only source of carbon, while methanogens produce methane as a metabolic byproduct. Methylotrophs, which are microorganisms that can obtain energy for growth by oxidizing one-carbon compounds, such as methanol and methane, are situated between methanotrophs and methanogens. Methanogens can obtain energy for growth by converting a limited number of substrates to methane under anaerobic conditions. Three types of methanogenic pathways are known: CO2 to methane, methanol to methane, and acetate to methane. Methanogens use 2-mercaptoethanesulfonate (CoM; coenzyme M) as the terminal methyl carrier in methanogenesis and have four enzymes for CoM biosynthesis. Coenzyme B-Coenzyme M heterodisulfide reductase (Hdr), requiring for the final reaction steps of methanogenic pathway, is divided into two types: cytoplasmic HdrABC in most methanogens and membrane-bound HdrED in Methanosarcina species. In methanotrophs and methyltrophs methane is oxidized to form formaldehyde, which is at the diverging point for further oxidation to CO2 for energy source and assimilation for biosynthesis. There are three pathways that convert formaldehyde to C2 or C3 compounds: serine pathway, ribulose monophosphate pathway, and xylulose monophosphate pathway. The first two pathways are found in prokaryotes and the third is found in yeast. As a special case of methylotrophs, various amines can be used as carbon sources in trimethylamine metabolism.

## F420 biosynthesis, archaea (module M00378, partly present)
(1) 5-Amino-6-(1-D-ribitylamino)uracil => 5-Amino-5-(4-hydroxybenzyl)-6-(D-ribitylimino)-5,6-dihydrouracil. 5-Amino-6-(1-D-ribitylamino)uracil + L-Tyrosine + S-Adenosyl-L-methionine <=> 5-Amino-5-(4-hydroxybenzyl)-6-(D-ribitylimino)-5,6-dihydrouracil + Iminoglycine + L-Methionine + 5'-Deoxyadenosine (R12161, EC 2.5.1.147). Catalysed by FO synthase: fbiC (AFR_05660).
(2) 5-Amino-5-(4-hydroxybenzyl)-6-(D-ribitylimino)-5,6-dihydrouracil => 7,8-Didemethyl-8-hydroxy-5-deazariboflavin. 5-Amino-5-(4-hydroxybenzyl)-6-(D-ribitylimino)-5,6-dihydrouracil + S-Adenosyl-L-methionine <=> 7,8-Didemethyl-8-hydroxy-5-deazariboflavin + Ammonia + L-Methionine + 5'-Deoxyadenosine (R12162, EC 4.3.1.32). Catalysed by FO synthase: fbiC.
(3) New starting compound: (2S)-2-Phospholactate => (2S)-Lactyl-2-diphospho-5'-guanosine. (2S)-2-Phospholactate + GTP <=> (2S)-Lactyl-2-diphospho-5'-guanosine + Diphosphate (R09397, EC 2.7.7.68). Catalysed by 2-phospho-L-lactate/phosphoenolpyruvate guanylyltransferase: AFR_36660.
(4) (2S)-Lactyl-2-diphospho-5'-guanosine + 7,8-Didemethyl-8-hydroxy-5-deazariboflavin => Coenzyme F420-0. 7,8-Didemethyl-8-hydroxy-5-deazariboflavin + (2S)-Lactyl-2-diphospho-5'-guanosine <=> Coenzyme F420-0 + GMP (R09398, EC 2.7.8.28). Catalysed by LPPG:FO 2-phospho-L-lactate transferase: AFR_05650.
(5) Coenzyme F420-0 => Coenzyme F420-1. Coenzyme F420-0 + GTP + L-Glutamate <=> Coenzyme F420-1 + GDP + Orthophosphate (R09399, EC 6.3.2.31). Catalysed by coenzyme F420-0:L-glutamate ligase / coenzyme F420-1:gamma-L-glutamate ligase: AFR_05645.
(6) Coenzyme F420-1 => Coenzyme F420. Coenzyme F420-1 + GTP + L-Glutamate <=> Coenzyme F420 + GDP + Orthophosphate (R09400, EC 6.3.2.34). Catalysed by coenzyme F420-0:L-glutamate ligase / coenzyme F420-1:gamma-L-glutamate ligase: AFR_05645.

## Serine biosynthesis, glycerate-3P => serine (module M00020, partly present)
(1) 3-Phospho-D-glycerate => 3-Phosphonooxypyruvate. 3-Phospho-D-glycerate + NAD+ <=> 3-Phosphonooxypyruvate + NADH + H+ (R01513, EC 1.1.1.95). Catalysed by D-3-phosphoglycerate dehydrogenase / 2-oxoglutarate reductase: AFR_36870, AFR_07165.
(2) 3-Phosphonooxypyruvate => O-Phospho-L-serine. O-Phospho-L-serine + 2-Oxoglutarate <=> 3-Phosphonooxypyruvate + L-Glutamate (R04173, EC 2.6.1.52). Catalysed by phosphoserine aminotransferase: AFR_02195.
(3) O-Phospho-L-serine => L-Serine. Reaction R00582. No gene is listed for this step.

## Formaldehyde assimilation, ribulose monophosphate pathway (module M00345, partly present)
(1) D-Ribulose 5-phosphate + Formaldehyde => D-arabino-Hex-3-ulose 6-phosphate. Reaction R05338. No gene is listed for this step.
(2) D-arabino-Hex-3-ulose 6-phosphate => D-Fructose 6-phosphate. Reaction R05339. No gene is listed for this step.
(3) D-Fructose 6-phosphate => D-Fructose 1,6-bisphosphate. ATP + D-Fructose 6-phosphate <=> ADP + D-Fructose 1,6-bisphosphate (R00756, EC 2.7.1.11). Catalysed by 6-phosphofructokinase 1: AFR_30340; ATP-dependent phosphofructokinase / diphosphate-dependent phosphofructokinase: AFR_09625.
(4) D-Fructose 1,6-bisphosphate <=> D-Glyceraldehyde 3-phosphate. D-Fructose 1,6-bisphosphate <=> Glycerone phosphate + D-Glyceraldehyde 3-phosphate (R01068, EC 4.1.2.13). Catalysed by fructose-bisphosphate aldolase, class II: AFR_00630, AFR_22490, AFR_23220; fructose-bisphosphate aldolase, class I: AFR_33860.

## Further reactions
* Glycine => L-Serine. 5,10-Methylenetetrahydrofolate + Glycine + H2O <=> Tetrahydrofolate + L-Serine (R00945, EC 2.1.2.1). Catalysed by glycine hydroxymethyltransferase: AFR_37380, AFR_03190.
* 2-Phospho-D-glycerate <=> Phosphoenolpyruvate. 2-Phospho-D-glycerate <=> Phosphoenolpyruvate + H2O (R00658, EC 4.2.1.11). Catalysed by enolase 1/2/3: eno (AFR_05325), AFR_22735.
* Phosphoenolpyruvate => Oxaloacetate. Orthophosphate + Oxaloacetate <=> H2O + Phosphoenolpyruvate + CO2 (R00345, EC 4.1.1.31). Catalysed by phosphoenolpyruvate carboxylase: AFR_05255.
* Oxaloacetate => (S)-Malate. (S)-Malate + NAD+ <=> Oxaloacetate + NADH + H+ (R00342, EC 1.1.1.37). Catalysed by malate dehydrogenase: AFR_05125.
* 5,10-Methylenetetrahydromethanopterin => 5-Methyl-5,6,7,8-tetrahydromethanopterin. 5,10-Methylenetetrahydromethanopterin + Reduced coenzyme F420 <=> 5-Methyl-5,6,7,8-tetrahydromethanopterin + Coenzyme F420 (R04464, EC 1.5.98.2). Catalysed by 5,10-methylenetetrahydromethanopterin reductase: AFR_28030.
* Acetate <=> Acetyl phosphate. ATP + Acetate <=> ADP + Acetyl phosphate (R00315, EC 2.7.2.1). Catalysed by acetate kinase: AFR_38000.
* Acetyl phosphate <=> Acetyl-CoA. Acetyl-CoA + Orthophosphate <=> CoA + Acetyl phosphate (R00230, EC 2.3.1.8). Catalysed by phosphate acetyltransferase: AFR_37995.
* Acetate <=> Acetyl-CoA. ATP + Acetate + CoA <=> AMP + Diphosphate + Acetyl-CoA (R00235, EC 6.2.1.1). Catalysed by acetyl-CoA synthetase: AFR_01815, AFR_34690.
* (2R)-O-Phospho-3-sulfolactate => (2R)-3-Sulfolactate. (2R)-O-Phospho-3-sulfolactate + H2O <=> (2R)-3-Sulfolactate + Orthophosphate (R05789, EC 3.1.3.71). Catalysed by 2-phosphosulfolactate phosphatase: AFR_04200, AFR_30835.
* (2R)-3-Sulfolactate => 3-Sulfopyruvate. (2R)-3-Sulfolactate + NAD+ <=> 3-Sulfopyruvate + NADH + H+ (R07136, EC 1.1.1.37). Catalysed by malate dehydrogenase: AFR_05125.
* D-Fructose 1,6-bisphosphate => D-Fructose 6-phosphate. D-Fructose 1,6-bisphosphate + H2O <=> D-Fructose 6-phosphate + Orthophosphate (R00762, EC 3.1.3.11). Catalysed by fructose-1,6-bisphosphatase II: glpX (AFR_39225).
* L-Serine => 5,10-Methylenetetrahydromethanopterin. L-Serine + 5,6,7,8-Tetrahydromethanopterin <=> 5,10-Methylenetetrahydromethanopterin + Glycine + H2O (R09099, EC 2.1.2.1). Catalysed by glycine hydroxymethyltransferase: AFR_37380, AFR_03190.
* 2-Phospho-D-glycerate <=> 3-Phospho-D-glycerate (R01518, EC 5.4.2.11). Catalysed by 2,3-bisphosphoglycerate-dependent phosphoglycerate mutase: AFR_40285, AFR_23065.
* Phosphoenolpyruvate => Enolpyruvoyl-2-diphospho-5'-guanosine. Phosphoenolpyruvate + GTP <=> Enolpyruvoyl-2-diphospho-5'-guanosine + Diphosphate (R12646, EC 2.7.7.105). Catalysed by 2-phospho-L-lactate/phosphoenolpyruvate guanylyltransferase: AFR_36660.
* Enolpyruvoyl-2-diphospho-5'-guanosine + 7,8-Didemethyl-8-hydroxy-5-deazariboflavin => Dehydro coenzyme F420-0. Enolpyruvoyl-2-diphospho-5'-guanosine + 7,8-Didemethyl-8-hydroxy-5-deazariboflavin <=> GMP + Dehydro coenzyme F420-0 (R12648, EC 2.7.8.28). Catalysed by LPPG:FO 2-phospho-L-lactate transferase: AFR_05650.
* Formate => CO2. Formate + NAD+ <=> H+ + CO2 + NADH (R00519, EC 1.17.1.9). Catalysed by formate dehydrogenase major subunit: AFR_27970, AFR_27975; formate dehydrogenase iron-sulfur subunit: AFR_27965.
* Formaldehyde => Formate. Formaldehyde + NAD+ + H2O <=> Formate + NADH + H+ (R00604, EC 1.2.1.46). Catalysed by glutathione-independent formaldehyde dehydrogenase: AFR_19620.
* S-(Hydroxymethyl)glutathione => S-Formylglutathione. S-(Hydroxymethyl)glutathione + NAD+ <=> S-Formylglutathione + NADH + H+ (R06983, EC 1.1.1.284). Catalysed by S-(hydroxymethyl)glutathione dehydrogenase / alcohol dehydrogenase: AFR_38970.
